Lipoprotein biosynthesis (diacylglyceryl transfer) in Hymenobacter setariae

Class: Protein modification. Proteins placed by automatic annotation (unreviewed entries).

Member: phosphatidylglycerol--prolipoprotein diacylglyceryl transferase (EC 2.5.1.145). Genes: lgt (FNT36_22415, A0A558BN50)
  L-cysteinyl-[prolipoprotein] + a 1,2-diacyl-sn-glycero-3-phospho-(1'-sn-glycerol) = an S-1,2-diacyl-sn-glyceryl-L-cysteinyl-[prolipoprotein] + sn-glycerol 1-phosphate + H(+) [RHEA:56712]
